Glycerophospholipid metabolism in Paenibacillus nanensis

Class: Membrane lipid metabolism. Proteins placed by automatic annotation (unreviewed entries).

Member: glycerol-3-phosphate dehydrogenase [NAD(P)(+)] (EC 1.1.1.94); glycerol-3-phosphate dehydrogenase (NAD(+)) (EC 1.1.1.8). Genes: gpsA (D3P08_08505, A0A3A1V1Q2)
  sn-glycerol 3-phosphate + NAD(+) = dihydroxyacetone phosphate + NADH + H(+) [RHEA:11092]
  sn-glycerol 3-phosphate + NADP(+) = dihydroxyacetone phosphate + NADPH + H(+) [RHEA:11096]
Member: heptaprenylglyceryl phosphate synthase (EC 2.5.1.n9). Genes: pcrB (D3P08_25330, A0A3A1UPA8)
  sn-glycerol 1-phosphate + all-trans-heptaprenyl diphosphate = 3-heptaprenyl-sn-glycero-1-phosphate + diphosphate [RHEA:33495]
